EMBL GEMs Sulfitobacter pontiacus DSM 10014: Fatty Acid Degradation
Organism: Sulfitobacter pontiacus DSM 10014
3 reactions and 4 genes.
The model file names no subsystems; reactions are grouped by the subsystem or pathway that their identifiers have in BiGG, VMH, KEGG or MetaCyc, so a group may be only a fragment of its pathway.

- Crotonoyl-CoA + H+ + NADH → Butanoyl-CoA + NAD+ in the cytosol. Acyl-CoA dehydrogenase (butanoyl-CoA) (EC 1.3.99.2), encoded by AB1495_RS12410 [WP_074635077_1].
- H+ + Trans-Hex-2-enoyl-CoA + NADH → Hexanoyl-CoA (n-C6:0CoA) + NAD+ in the cytosol. Acyl-CoA dehydrogenase (hexanoyl-CoA) (EC 1.3.1.44), encoded by AB1495_RS12410 [WP_074635077_1].
- ATP + CoA + Tetradecanoate (n-C14:0) → AMP + Diphosphate + Tetradecanoyl-CoA (n-C14:0CoA) in the cytosol. Fatty acid  CoA ligase  tetradecanoate, encoded by AB1495_RS10480 [WP_009826457_1] or AB1495_RS10460 [WP_074635481_1] or WP_074637121.1.

Genes: AB1495_RS12410, AB1495_RS10480, AB1495_RS10460, WP_074637121.1